A KEGG organism pathway
Organism: Sinorhizobium mexicanum (Prokaryotes > Bacteria > Alphaproteobacteria > Sinorhizobium)
The steps and any description are KEGG's general ones. This genome's genes are matched to them by orthology.

## Genes
  nth (FKV68_01075): endonuclease III [K10773; EC 3.2.2.-, 4.2.99.18]
  FKV68_18435: uracil-DNA glycosylase [K03648; EC 3.2.2.27]
  mutY (FKV68_05050): A/G-specific adenine glycosylase [K03575; EC 3.2.2.31]
  mutM (FKV68_02230): bifunctional DNA-formamidopyrimidine glycosylase/DNA-(apurinic or apyrimidinic site) lyase [K10563; EC 3.2.2.23, 4.2.99.18]
  FKV68_16990: DNA-3-methyladenine glycosylase 2 family protein [K01247; EC 3.2.2.21]
  FKV68_04265: DNA-3-methyladenine glycosylase I [K01246; EC 3.2.2.20]
  FKV68_27215: UdgX family uracil-DNA binding protein [K21929; EC 3.2.2.27]
  FKV68_05645: uracil-DNA glycosylase [K21929; EC 3.2.2.27]
  FKV68_19815: exodeoxyribonuclease III [K01142; EC 3.1.11.2]
  xth (FKV68_27735): exodeoxyribonuclease III [K01142; EC 3.1.11.2]
  xth (FKV68_08150): exodeoxyribonuclease III [K01142; EC 3.1.11.2]
  xth (FKV68_09185): exodeoxyribonuclease III [K01142; EC 3.1.11.2]
  polA (FKV68_01175): DNA polymerase I [K02335; EC 2.7.7.7]
  recJ (FKV68_08350): single-stranded-DNA-specific exonuclease RecJ [K07462; EC 3.1.-.-]
  ligA (FKV68_14220): NAD-dependent DNA ligase LigA [K01972; EC 6.5.1.2]

The pathway described above: Base excision repair - Sinorhizobium mexicanum
KEGG pathway emx03410
Class: Genetic Information Processing > Replication and repair
